Protein biosynthesis > organelle machinery > mitochondrial ribosome biogenesis > small ribosomal subunit proteome > component uS7m
Zea mays, MapMan bin assignment (MapMan store resource 537)

Identifier: 17.6.1.3.6
Parent bin: Protein biosynthesis > organelle machinery > mitochondrial ribosome biogenesis > small ribosomal subunit proteome

Genes assigned to this bin (2):
- grmzm5g890451
- q6r9a4
